One subsystem of Cryptococcus neoformans var. grubii H99 (sysyboom/iCNG99), a genome-scale metabolic model of Cryptococcus neoformans: 42 reactions and 60 genes.

- Ubiquinone + Succinate <=> Ubiquinol + Fumarate in the mitochondria. succinate:quinone oxidoreductase (EC 1.3.5.1), encoded by CNAG_06723 or CNAG_03226 or CNAG_07356 or CNAG_04189. homology;annotation
- (S)-Malate <=> H2O + Fumarate in the mitochondria. (S)-malate hydro-lyase (fumarate-forming) (EC 4.2.1.2), encoded by CNAG_01657. homology;annotation
- NAD+ + (S)-Malate => Pyruvate + NADH + CO2 in the mitochondria. (S)-malate:NAD+ oxidoreductase (decarboxylating) (EC 1.1.1.38, 1.1.1.39), encoded by CNAG_06374 or CNAG_06638 or CNAG_04326. homology;annotation
- Pyruvate + (R)-2-Hydroxyglutarate => 2-Oxoglutarate + (R)-Lactate in the mitochondria. (R)-2-hydroxyglutarate:pyruvate oxidoreductase [(R)-lactate-forming] (EC 1.1.99.40), encoded by CNAG_02664 or CNAG_03676. homology;annotation
- 2 Ferricytochrome c + (R)-Lactate => Pyruvate + 2 H+ + 2 Ferrocytochrome c in the mitochondria. (R)-Lactate:ferricytochrome-c 2-oxidoreductase (EC 1.1.2.4), encoded by CNAG_01485. homology;annotation
- Thiamin diphosphate + Pyruvate + H+ => CO2 + 2-(alpha-Hydroxyethyl)thiamine diphosphate in the mitochondria. pyruvate:thiamin diphosphate acetaldehydetransferase (decarboxylating) (EC 1.2.4.1, 2.2.1.6, 4.1.1.1), encoded by CNAG_00268 or CNAG_06421 or CNAG_05059 or CNAG_04659 or CNAG_07660. homology;annotation;merlin
- Enzyme N6-(lipoyl)lysine + 2-(alpha-Hydroxyethyl)thiamine diphosphate => Thiamin diphosphate + [Dihydrolipoyllysine-residue acetyltransferase] S-acetyldihydrolipoyllysine in the mitochondria. 2-(alpha-Hydroxyethyl)thiamine diphosphate:lipoamide (EC 1.2.4.1), encoded by CNAG_05059 or CNAG_07660. homology;annotation
- CoA + [Dihydrolipoyllysine-residue acetyltransferase] S-acetyldihydrolipoyllysine => Enzyme N6-(dihydrolipoyl)lysine + Acetyl-CoA in the mitochondria. acetyl-CoA:enzyme N6-(dihydrolipoyl)lysine S-acetyltransferase (EC 2.3.1.12), encoded by CNAG_01120. homology;annotation
- HCO3- + ATP + Acetyl-CoA => Orthophosphate + Malonyl-CoA + H+ + ADP in the mitochondria. acetyl-CoA:carbon-dioxide ligase (ADP-forming) (EC 6.4.1.2), encoded by CNAG_05759 or CNAG_01680 or CNAG_05907. homology;annotation
- 2 Acetyl-CoA <=> CoA + Acetoacetyl-CoA in the mitochondria. acetyl-CoA:acetyl-CoA C-acetyltransferase (EC 2.3.1.9, 2.3.1.16), encoded by CNAG_00490 or CNAG_02918 or CNAG_00524. homology;annotation
- NAD+ + Enzyme N6-(dihydrolipoyl)lysine <=> NADH + H+ + Enzyme N6-(lipoyl)lysine in the mitochondria. enzyme N6-(dihydrolipoyl)lysine:NAD+ oxidoreductase (EC 1.8.1.4), encoded by CNAG_07004. homology;annotation
- NADP+ + (S)-Malate => Pyruvate + NADPH + CO2 in the mitochondria. (S)-Malate:NADP+ oxidoreductase(oxaloacetate-decarboxylating) (EC 1.1.1.40), encoded by CNAG_06374. homology;annotation
- NAD+ + Ethanol <=> NADH + H+ + Acetaldehyde in the mitochondria. ethanol:NAD+ oxidoreductase (EC 1.1.1.1, 1.1.1.71), encoded by CNAG_06168 or CNAG_07745 or CNAG_02489. homology;annotation
- NAD+ + H2O + Acetaldehyde => NADH + 2 H+ + Acetate in the mitochondria. Acetaldehyde:NAD+ oxidoreductase (EC 1.2.1.3, 1.2.1.5), encoded by CNAG_06010 or CNAG_06018 or CNAG_01078 or CNAG_00735 or CNAG_05113 or CNAG_06628. homology;annotation
- H2O + Glyoxylate + Acetyl-CoA => H+ + CoA + (S)-Malate in the peroxisome. acetyl-CoA:glyoxylate C-acetyltransferase (thioester-hydrolysing, carboxymethyl-forming); (EC 2.3.3.9), encoded by CNAG_05653. homology;annotation
- 2 Ferricytochrome c + (S)-Lactate => Pyruvate + 2 H+ + 2 Ferrocytochrome c in the mitochondria. (S)-Lactate:ferricytochrome-c 2-oxidoreductase (EC 1.1.2.3), encoded by CNAG_05461 or CNAG_03663 or CNAG_05169 or CNAG_01229 or CNAG_05318. homology;annotation
- 2 Ferricytochrome c + (S)-Lactate => Pyruvate + 2 H+ + 2 Ferrocytochrome c in the peroxisome. (S)-Lactate:ferricytochrome-c 2-oxidoreductase (EC 1.1.2.3), encoded by CNAG_05461 or CNAG_03663 or CNAG_05169 or CNAG_01229 or CNAG_05318. homology;annotation
- NAD+ + (S)-Malate <=> Oxaloacetate + NADH + H+ in the cytoplasm. (S)-malate:NAD+ oxidoreductase (EC 1.1.1.37, 1.1.1.299), encoded by CNAG_03266 or CNAG_03225. homology;annotation
- Oxaloacetate + ATP => Phosphoenolpyruvate + CO2 + ADP in the cytoplasm. ATP:oxaloacetate carboxy-lyase (transphosphorylating;phosphoenolpyruvate-forming) (EC 4.1.1.49), encoded by CNAG_04217. homology;annotation
- Phosphoenolpyruvate + H+ + ADP => Pyruvate + ATP in the cytoplasm. ATP:pyruvate 2-O-phosphotransferase (EC 2.7.1.40), encoded by CNAG_01820. homology;annotation
- Pyruvate + HCO3- + ATP => Oxaloacetate + Orthophosphate + H+ + ADP in the cytoplasm. Pyruvate:carbon-dioxide ligase (ADP-forming) (EC 6.4.1.1), encoded by CNAG_05907. homology;annotation
- Pyruvate + NADH + H+ <=> NAD+ + (R)-Lactate in the cytoplasm. (R)-Lactate:NAD+ oxidoreductase (EC 1.1.1.28), encoded by CNAG_00832. homology;annotation
- Thiamin diphosphate + Pyruvate + H+ => CO2 + 2-(alpha-Hydroxyethyl)thiamine diphosphate in the cytoplasm. pyruvate:thiamin diphosphate acetaldehydetransferase (decarboxylating) (EC 1.2.4.1, 2.2.1.6, 4.1.1.1), encoded by CNAG_00268 or CNAG_06421 or CNAG_05059 or CNAG_04659 or CNAG_07660. homology;annotation;merlin
- Phosphoenolpyruvate + NDP + 2 H+ => Pyruvate + Nucleoside triphosphate in the cytoplasm. NTP:pyruvate O2-phosphotransferase (EC 2.7.1.40), encoded by CNAG_01820. homology;annotation
- NAD+ + (S)-Malate <=> Oxaloacetate + NADH + H+ in the mitochondria. (S)-malate:NAD+ oxidoreductase (EC 1.1.1.37, 1.1.1.299), encoded by CNAG_03266 or CNAG_03225. homology;annotation
- NADPH + H+ + Acetaldehyde <=> NADP+ + Ethanol in the peroxisome. Ethanol:NADP+ oxidoreductase (EC 1.1.1.2, 1.1.1.71), encoded by CNAG_02903 or CNAG_01896 or CNAG_01955 or CNAG_02478 or CNAG_03983 or CNAG_01257. homology;annotation
- NAD+ + (R)-Lactaldehyde <=> NADH + Methylglyoxal + H+ in the cytoplasm. (R)-Lactaldehyde:NAD+ oxidoreductase (EC 1.1.1.78, 1.1.1.79), encoded by CNAG_01777. homology;annotation
- NADPH + Methylglyoxal + H+ => NADP+ + (S)-Lactaldehyde in the cytoplasm. (S)-lactaldehyde:NADP+ oxidoreductase (EC 1.1.1.283, 1.2.1.49), encoded by CNAG_02181 or CNAG_02182.
- Oxygen + (S)-Lactate => H2O + CO2 + Acetate in the peroxisome. (S)-lactate:oxygen 2-oxidoreductase (decarboxylating) (EC 1.13.12.4), encoded by CNAG_01080.
- ATP + Acetate <=> ADP + Acetyl phosphate in the cytoplasm. ATP:acetate phosphotransferase (EC 2.7.2.1, 2.7.2.15), encoded by CNAG_06432. homology;annotation;merlin
- NAD+ + Ethanol <=> NADH + H+ + Acetaldehyde in the cytoplasm. ethanol:NAD+ oxidoreductase (EC 1.1.1.1, 1.1.1.71), encoded by CNAG_06168 or CNAG_07745 or CNAG_02489. homology;annotation
- NADP+ + H2O + Acetaldehyde => NADPH + 2 H+ + Acetate in the cytoplasm. Acetaldehyde:NADP+ oxidoreductase (EC 1.2.1.4, 1.2.1.5, 1.2.1.-), encoded by CNAG_06010 or CNAG_06018 or CNAG_01078 or CNAG_06628.
- ATP + Acetate <=> Diphosphate + Acetyl adenylate in the cytoplasm. ATP:acetate adenylyltransferase (EC 6.2.1.1), encoded by CNAG_00797. homology;annotation;merlin
- CoA + Acetyl adenylate => H+ + AMP + Acetyl-CoA in the cytoplasm. acetyl adenylate:CoA acetyltransferase (EC 6.2.1.1), encoded by CNAG_00797. homology;annotation;merlin
- HCO3- + ATP + Acetyl-CoA => Orthophosphate + Malonyl-CoA + H+ + ADP in the cytoplasm. acetyl-CoA:carbon-dioxide ligase (ADP-forming) (EC 6.4.1.2), encoded by CNAG_05759 or CNAG_01680 or CNAG_05907. homology;annotation
- H2O + Acetyl-CoA + 3-Methyl-2-oxobutanoic acid => H+ + CoA + alpha-Isopropylmalate in the cytoplasm. acetyl-CoA:3-methyl-2-oxobutanoate C-acetyltransferase (thioester-hydrolysing, carboxymethyl-forming); (EC 2.3.3.13), encoded by CNAG_05496. homology;annotation
- H2O + Acetyl-CoA + 2-Oxoglutarate <=> H+ + CoA + (R)-2-Hydroxybutane-1,2,4-tricarboxylate in the cytoplasm. acetyl-CoA:2-oxoglutarate C-acetyltransferase (thioester-hydrolysing, carboxymethyl forming) (EC 2.3.3.14), encoded by CNAG_00992. homology;annotation
- 2 Acetyl-CoA <=> CoA + Acetoacetyl-CoA in the cytoplasm. acetyl-CoA:acetyl-CoA C-acetyltransferase (EC 2.3.1.9, 2.3.1.16), encoded by CNAG_00490 or CNAG_02918 or CNAG_00524. homology;annotation
- NAD+ + H2O + Acetaldehyde => NADH + 2 H+ + Acetate in the cytoplasm. Acetaldehyde:NAD+ oxidoreductase (EC 1.2.1.3, 1.2.1.5), encoded by CNAG_06010 or CNAG_06018 or CNAG_01078 or CNAG_00735 or CNAG_05113 or CNAG_06628. homology;annotation
- NADPH + H+ + Acetaldehyde <=> NADP+ + Ethanol in the cytoplasm. Ethanol:NADP+ oxidoreductase (EC 1.1.1.2, 1.1.1.71), encoded by CNAG_02903 or CNAG_01896 or CNAG_01955 or CNAG_02478 or CNAG_03983 or CNAG_01257. homology;annotation
- Methylglyoxal + Glutathione => (R)-S-Lactoylglutathione in the mitochondria. (R)-S-Lactoylglutathione methylglyoxal-lyase (isomerizing) (EC 4.4.1.5), encoded by CNAG_04219. homology;annotation
- H2O + (R)-S-Lactoylglutathione => H+ + Glutathione + (R)-Lactate in the mitochondria. (R)-S-Lactoylglutathione hydrolase (EC 3.1.2.6), encoded by CNAG_01128. homology;annotation

Subsystem: Pyruvate metabolism